UMP biosynthesis via de novo pathway in Enterococcus gallinarum

Class: Pyrimidine metabolism. Proteins placed by automatic annotation (unreviewed entries).

Sub-pathway: (S)-dihydroorotate from bicarbonate
Step 1 of 3: carbamoyl-phosphate synthase (glutamine-hydrolyzing) (EC 6.3.5.5); glutaminase (EC 3.5.1.2). Genes: carA (NCTC12360_00725, A0A376GZH8)
  hydrogencarbonate + L-glutamine + 2 ATP + H2O = carbamoyl phosphate + L-glutamate + 2 ADP + phosphate + 2 H(+) [RHEA:18633]
  L-glutamine + H2O = L-glutamate + NH4(+) [RHEA:15889]
Step 1 of 3: carbamoyl-phosphate synthase (glutamine-hydrolyzing) (EC 6.3.5.5); carbamoyl-phosphate synthase (ammonia) (EC 6.3.4.16). Genes: carB (NCTC12360_00724, A0A376GWF0)
  hydrogencarbonate + L-glutamine + 2 ATP + H2O = carbamoyl phosphate + L-glutamate + 2 ADP + phosphate + 2 H(+) [RHEA:18633]
  hydrogencarbonate + NH4(+) + 2 ATP = carbamoyl phosphate + 2 ADP + phosphate + 2 H(+) [RHEA:18029]
Step 2 of 3: aspartate carbamoyltransferase (EC 2.1.3.2). Genes: pyrB (NCTC12360_00727, A0A1L8U0X6)
  carbamoyl phosphate + L-aspartate = N-carbamoyl-L-aspartate + phosphate + H(+) [RHEA:20013]
Step 3 of 3: dihydroorotase (EC 3.5.2.3). Genes: pyrC (NCTC12360_00726, A0A376H0H5)
  (S)-dihydroorotate + H2O = N-carbamoyl-L-aspartate + H(+) [RHEA:24296]

Sub-pathway: orotate from (S)-dihydroorotate (NAD(+) route)
Step 1 of 1: dihydroorotate dehydrogenase (NAD(+)) (EC 1.3.1.14). Genes: pyrDB (NCTC12360_00722, A0A376GUS2)
  (S)-dihydroorotate + NAD(+) = orotate + NADH + H(+) [RHEA:13513]
  (S)-dihydroorotate + A = orotate + AH2 [RHEA:18073]

Sub-pathway: UMP from orotate
Step 1 of 2: orotate phosphoribosyltransferase (EC 2.4.2.10). Genes: pyrE (NCTC12360_00720, A0A376H2B0)
  orotidine 5'-phosphate + diphosphate = orotate + 5-phospho-alpha-D-ribose 1-diphosphate [RHEA:10380]
Step 2 of 2: orotidine-5'-phosphate decarboxylase (EC 4.1.1.23). Genes: pyrF (NCTC12360_00721, A0A376GY21)
  orotidine 5'-phosphate + H(+) = UMP + CO2 [RHEA:11596]

Not placed at a step:
Member: dihydroorotate oxidase (fumarate) (EC 1.3.98.1). Genes: pyrDA (NCTC12360_00856, A0A376GV63)
  (S)-dihydroorotate + fumarate = orotate + succinate [RHEA:30059]
  (S)-dihydroorotate + A = orotate + AH2 [RHEA:18073]
Other members. Genes: pyrK (NCTC12360_00723, A0A376GX95)
